One subsystem of 1206721.4 (emmamglass/ProbioticsAndWomensHealth), a genome-scale metabolic model of Nocardia asiatica NBRC 100129: 11 reactions and 45 genes.
The model file names no subsystems; reactions are grouped by the subsystem or pathway that their identifiers have in BiGG, VMH, KEGG or MetaCyc, so a group may be only a fragment of its pathway.
Identifiers like noz:DMB37_24755 are KEGG genes, often of other species, which seem to stand in for this genome's matching genes.

1. cis-2-Methyl-5-isopropylhexa-2,5-dienoyl-CoA hydro-lyase, EC 4.2.1.17
   cis-2-Methyl-5-isopropylhexa-2,5-dienoyl-CoA + H2O <-> 3-Hydroxy-2,6-dimethyl-5-methylene-heptanoyl-CoA  (cytosol)
   Genes: noz:DMB37_24755 or nfr:ERS450000_03402 or noz:DMB37_23085 or noz:DMB37_11080 or noz:DMB37_08250 or nfa:NFA_5100 or cwo:Cwoe_3837 or noz:DMB37_19370 or ncy:NOCYR_0541 or nfa:NFA_2860 or nod:FOH10_01020 or nfr:ERS450000_03754 or noz:DMB37_27015 or nfr:ERS450000_04545 or ncy:NOCYR_2331 or nno:NONO_c40380 or noz:DMB37_27000

2. trans-2-Methyl-5-isopropylhexa-2,5-dienoyl-CoA hydro-lyase, EC 4.2.1.17
   trans-2-Methyl-5-isopropylhexa-2,5-dienoyl-CoA + H2O <-> 3-Hydroxy-2,6-dimethyl-5-methylene-heptanoyl-CoA  (cytosol)
   Genes: noz:DMB37_24755 or nfr:ERS450000_03402 or noz:DMB37_23085 or noz:DMB37_11080 or noz:DMB37_08250 or nfa:NFA_5100 or cwo:Cwoe_3837 or noz:DMB37_19370 or ncy:NOCYR_0541 or nfa:NFA_2860 or nod:FOH10_01020 or nfr:ERS450000_03754 or noz:DMB37_27015 or nfr:ERS450000_04545 or ncy:NOCYR_2331 or nno:NONO_c40380 or noz:DMB37_27000

3. 4-isopropenyl-7-methyloxepan-2-one lactonohydrolase, EC 3.1.1.83
   (4S,7R)-4-Isopropenyl-7-methyl-2-oxo-oxepanone + H2O -> (3S)-6-Hydroxy-3-isopropenyl-heptanoate + H+  (cytosol)
   Genes: slx:SLAV_32710 or kphy:AOZ06_24390 or nsl:BOX37_12970 or lmoi:VV02_08280 or amv:ACMV_08050 or brc:BCCGELA001_30945 or hsw:Hsw_2878 or noz:DMB37_29945 or toy:FO059_13995 or noz:DMB37_14275 or lmoi:VV02_16325 or nbr:O3I_004575 or tpro:Ga0080559_TMP388

4. limonene-1,2-epoxide hydrolase, EC 3.3.2.8
   (1R,2R,4S)-1-methyl-4-(prop-1-en-2-yl)cyclohexane-1,2-diol -> (4S)-Limonene-1,2-epoxide + H2O  (cytosol)
   Genes: nah:F5544_38375 or noz:DMB37_10440

5. limonene-1,2-epoxide hydrolase, EC 3.3.2.8
   Limonene-1,2-diol -> Limonene oxide + H2O  (cytosol)
   Genes: nah:F5544_38375 or noz:DMB37_10440

6. limonene,NADPH:oxygen oxidoreductase, EC 1.14.13.107
   (+)-Limonene + NADPH + O2 + H+ -> H2O + NADP + Limonene oxide  (cytosol)
   Genes: paut:Pdca_35290 or mhib:MHIB_31620 or gta:BCM27_22070 or sacg:FDZ84_00685 or psea:WY02_18195 or src:M271_44285 or sesp:BN6_21310 or sphb:EP837_02941

7. (S)-limonene,NADH:oxygen oxidoreductase, EC 1.14.13.107
   Limonene + NADH + O2 + H+ -> (4S)-Limonene-1,2-epoxide + H2O + NAD  (cytosol)
   Genes: paut:Pdca_35290 or mhib:MHIB_31620 or gta:BCM27_22070 or sacg:FDZ84_00685 or psea:WY02_18195 or src:M271_44285 or sesp:BN6_21310 or sphb:EP837_02941

8. Limonene 1,2-Monooxygenase, EC 1.14.13.107
   NADH + O2 + H+ + (+)-Limonene -> H2O + NAD + Limonene oxide  (cytosol)
   Genes: paut:Pdca_35290 or mhib:MHIB_31620 or gta:BCM27_22070 or sacg:FDZ84_00685 or psea:WY02_18195 or src:M271_44285 or sesp:BN6_21310 or sphb:EP837_02941

9. (S)-limonene,NADPH:oxygen oxidoreductase, EC 1.14.13.107
   NADPH + O2 + H+ + Limonene -> H2O + NADP + (4S)-Limonene-1,2-epoxide  (cytosol)
   Genes: paut:Pdca_35290 or mhib:MHIB_31620 or gta:BCM27_22070 or sacg:FDZ84_00685 or psea:WY02_18195 or src:M271_44285 or sesp:BN6_21310 or sphb:EP837_02941

10. Perillyl-alcohol:NAD+ oxidoreductase, EC 1.1.1.144
   Perillyl alcohol + NAD <-> Perillaldehyde + NADH + H+  (cytosol)
   Genes: ag:AAC25032

11. Aldehyde:NAD+ oxidoreductase, EC 1.2.1.3
   Perillaldehyde + H2O + NAD <-> Perillic acid + NADH + 2 H+  (cytosol)
   Genes: sld:T261_0279 or noz:DMB37_00275 or noz:DMB37_26655 or noz:DMB37_19735

Subsystem: Limonene and pinene degradation